# Biosynthesis of unsaturated fatty acids - Ketobacter alkanivorans
KEGG pathway kak01040
Organism: Ketobacter alkanivorans (Prokaryotes > Bacteria > other Gammaproteobacteria > Ketobacter)
Derived from the reference map by orthology, which does not show that the pathway is active here.
Class: Metabolism > Lipid metabolism

[Reactions]
Palmitoyl-CoA => Hexadecanoic acid. Palmitoyl-CoA + H2O <=> CoA + Hexadecanoic acid (R01274, EC 3.1.2.2, 3.1.2.20, 3.1.2.-). Catalysed by acyl-CoA thioesterase I: Kalk_03540; acyl-CoA thioesterase II: Kalk_18280; acyl-CoA thioesterase: Kalk_12535.
Stearoyl-CoA => Oleoyl-CoA. Stearoyl-CoA + 2 Ferrocytochrome b5 + Oxygen + 2 H+ <=> Oleoyl-CoA + 2 Ferricytochrome b5 + 2 H2O (R02222, EC 1.14.19.1). Catalysed by stearoyl-CoA desaturase (Delta-9 desaturase): Kalk_03390.
Links Stearoyl-CoA and Oleoyl-CoA. Stearoyl-CoA + NADPH + H+ + Oxygen <=> Oleoyl-CoA + NADP+ + 2 H2O (R12048, EC 1.14.19.-). Catalysed by NADPH-dependent stearoyl-CoA 9-desaturase: Kalk_05135, Kalk_19525; stearoyl-CoA 9-desaturase NADPH oxidoreductase: Kalk_05130, Kalk_19520.
Palmitoyl-CoA => Palmitoleoyl-CoA. Palmitoyl-CoA + 2 Ferrocytochrome b5 + Oxygen + 2 H+ <=> Palmitoleoyl-CoA + 2 Ferricytochrome b5 + 2 H2O (R12173, EC 1.14.19.1). Catalysed by stearoyl-CoA desaturase (Delta-9 desaturase): Kalk_03390.
